# alpha-Linolenic acid metabolism - Nocardioides marmotae
KEGG pathway nmar00592
Organism: Nocardioides marmotae (Prokaryotes > Bacteria > Actinomycetota > Nocardioides)
The steps and any description are KEGG's general ones. This genome's genes are matched to them by orthology.
Only part of this genome's gene assignments is listed here.
Class: Metabolism > Lipid metabolism

Reactions:
* OPC8-CoA => trans-2-Enoyl-OPC8-CoA. OPC8-CoA + FAD <=> trans-2-Enoyl-OPC8-CoA + FADH2 (R07888, EC 1.3.3.6). Catalysed by acyl-CoA oxidase: HPC71_01715.
* OPC6-CoA => trans-2-Enoyl-OPC6-CoA. OPC6-CoA + FAD <=> trans-2-Enoyl-OPC6-CoA + FADH2 (R07892, EC 1.3.3.6). Catalysed by acyl-CoA oxidase: HPC71_01715.
* OPC4-CoA => trans-2-Enoyl-OPC4-CoA. OPC4-CoA + FAD <=> trans-2-Enoyl-OPC4-CoA + FADH2 (R07896, EC 1.3.3.6). Catalysed by acyl-CoA oxidase: HPC71_01715.
